EMBL GEMs Flectobacillus major DSM 103: Glycerophospholipid metabolism
Organism: Flectobacillus major DSM 103
118 reactions and 17 genes.
The model file names no subsystems; reactions are grouped by the subsystem or pathway that their identifiers have in BiGG, VMH, KEGG or MetaCyc, so a group may be only a fragment of its pathway.

reaction | equation | compartment | EC | gene rule | PMID
Acyl-(acyl carrier protein):phosphate acyltransferase (C12:0) | Dodecanoyl-ACP (n-C12:0ACP) + H+ + Phosphate -> Acyl carrier protein + Dodecanoly-phosphate (n-C12:0) | cytosol | - | WP_044173177.1 | -
Acyl-phosphate:glycerol-3-phosphate acyltransferase (C12:0) | Dodecanoly-phosphate (n-C12:0) + Glycerol 3-phosphate -> 1-dodecanoyl-sn-glycerol 3-phosphate + H+ + Phosphate | cytosol | - | WP_044173243.1 | -
1-tetradecanoyl-sn-glycerol 3-phosphate O-acyltransferase (n-C12:0) | 1-dodecanoyl-sn-glycerol 3-phosphate + Dodecanoyl-ACP (n-C12:0ACP) -> Acyl carrier protein + 1,2-didodecanoyl-sn-glycerol 3-phosphate | cytosol | 2.3.1.51 | WP_044171841.1 | -
CDP-diacylglycerol synthetase (n-C12:0) | CTP + H+ + 1,2-didodecanoyl-sn-glycerol 3-phosphate -> CDP-1,2-didodecanoylglycerol + Diphosphate | cytosol | 2.7.7.41 | WP_044173229.1 | -
Phosphatidylglycerol synthase (n-C12:0) | CDP-1,2-didodecanoylglycerol + Glycerol 3-phosphate -> CMP + H+ + Phosphatidylglycerophosphate (didodecanoyl, n-C12:0) | cytosol | 2.7.8.5 | - | -
Phosphatidylglycerol phosphate phosphatase (n-C14:0) | H2O + Phosphatidylglycerophosphate (didodecanoyl, n-C12:0) -> Phosphatidylglycerol (didodecanoyl, n-C12:0) + Phosphate | cytosol | 3.1.3.27 | WP_026995764.1 | -
Phosphatidylserine syntase (n-C12:0) | CDP-1,2-didodecanoylglycerol + L-Serine -> CMP + H+ + Phosphatidylserine (didodecanoyl, n-C12:0) | cytosol | 2.7.8.8 | WP_044173918.1 | -
Phosphatidylserine decarboxylase (n-C12:0) | H+ + Phosphatidylserine (didodecanoyl, n-C12:0) -> CO2 + Phosphatidylethanolamine (didodecanoyl, n-C12:0) | cytosol | 4.1.1.65 | WP_026996400.1 | -
Acyl-(acyl carrier protein):phosphate acyltransferase (C14:0) | H+ + Myristoyl-ACP (n-C14:0ACP) + Phosphate -> Acyl carrier protein + Tetradecanoyl-phosphate (n-C14:0) | cytosol | - | WP_044173177.1 | -
Acyl-phosphate:glycerol-3-phosphate acyltransferase (C14:0) | Glycerol 3-phosphate + Tetradecanoyl-phosphate (n-C14:0) -> 1-tetradecanoyl-sn-glycerol 3-phosphate + H+ + Phosphate | cytosol | - | WP_044173243.1 | -
1-tetradecanoyl-sn-glycerol 3-phosphate O-acyltransferase (n-C14:0) | 1-tetradecanoyl-sn-glycerol 3-phosphate + Myristoyl-ACP (n-C14:0ACP) -> Acyl carrier protein + 1,2-ditetradecanoyl-sn-glycerol 3-phosphate | cytosol | 2.3.1.51 | WP_044171841.1 | -
CDP-diacylglycerol synthetase (n-C14:0) | CTP + H+ + 1,2-ditetradecanoyl-sn-glycerol 3-phosphate -> CDP-1,2-ditetradecanoylglycerol + Diphosphate | cytosol | 2.7.7.41 | WP_044173229.1 | -
Phosphatidylglycerol synthase (n-C14:0) | CDP-1,2-ditetradecanoylglycerol + Glycerol 3-phosphate -> CMP + H+ + Phosphatidylglycerophosphate (ditetradecanoyl, n-C14:0) | cytosol | - | - | -
Phosphatidylglycerol phosphate phosphatase (n-C14:0) | H2O + Phosphatidylglycerophosphate (ditetradecanoyl, n-C14:0) -> Phosphatidylglycerol (ditetradecanoyl, n-C14:0) + Phosphate | cytosol | - | WP_026995764.1 | -
Phosphatidylserine syntase (n-C14:0) | CDP-1,2-ditetradecanoylglycerol + L-Serine -> CMP + H+ + Phosphatidylserine (ditetradecanoyl, n-C14:0) | cytosol | - | WP_044173918.1 | -
Phosphatidylserine decarboxylase (n-C14:0) | H+ + Phosphatidylserine (ditetradecanoyl, n-C14:0) -> CO2 + Phosphatidylethanolamine (ditetradecanoyl, n-C14:0) | cytosol | - | WP_026996400.1 | -
Acyl-(acyl carrier protein):phosphate acyltransferase (C14:1) | H+ + Phosphate + Cis-tetradec-7-enoyl-[acyl-carrier protein] (n-C14:1) -> Acyl carrier protein + Tetradecanoyl-phosphate (n-C14:1) | cytosol | - | WP_044173177.1 | -
Acyl-phosphate:glycerol-3-phosphate acyltransferase (C14:1) | Glycerol 3-phosphate + Tetradecanoyl-phosphate (n-C14:1) -> 1-tetradec-7-enoyl-sn-glycerol 3-phosphate + H+ + Phosphate | cytosol | - | WP_044173243.1 | -
1-tetradec-7-enoyl-sn-glycerol 3-phosphate O-acyltransferase (n-C14:1) | 1-tetradec-7-enoyl-sn-glycerol 3-phosphate + Cis-tetradec-7-enoyl-[acyl-carrier protein] (n-C14:1) -> Acyl carrier protein + 1,2-ditetradec-7-enoyl-sn-glycerol 3-phosphate | cytosol | 2.3.1.51 | - | -
CDP-diacylglycerol synthetase (n-C14:1) | CTP + H+ + 1,2-ditetradec-7-enoyl-sn-glycerol 3-phosphate -> CDP-1,2-ditetradec-7-enoylglycerol + Diphosphate | cytosol | 2.7.7.41 | - | -
Phosphatidylglycerol synthase (n-C14:1) | CDP-1,2-ditetradec-7-enoylglycerol + Glycerol 3-phosphate -> CMP + H+ + Phosphatidylglycerophosphate (ditetradec-7-enoyl, n-C14:1) | cytosol | - | - | -
Phosphatidylglycerol phosphate phosphatase (n-C14:1) | H2O + Phosphatidylglycerophosphate (ditetradec-7-enoyl, n-C14:1) -> Phosphatidylglycerol (ditetradec-7-enoyl, n-C14:1) + Phosphate | cytosol | - | WP_026995764.1 | -
Phosphatidylserine syntase (n-C14:1) | CDP-1,2-ditetradec-7-enoylglycerol + L-Serine -> CMP + H+ + Phosphatidylserine (ditetradec-7-enoyl, n-C14:1) | cytosol | - | - | -
Phosphatidylserine decarboxylase (n-C14:1) | H+ + Phosphatidylserine (ditetradec-7-enoyl, n-C14:1) -> CO2 + Phosphatidylethanolamine (ditetradec-7-enoyl, n-C14:1) | cytosol | - | WP_026996400.1 | -
Acyl-(acyl carrier protein):phosphate acyltransferase (C16:0) | H+ + Palmitoyl-ACP (n-C16:0ACP) + Phosphate -> Acyl carrier protein + Hexadecanoyl-phosphate (n-C16:0) | cytosol | - | WP_044173177.1 | -
Acyl-phosphate:glycerol-3-phosphate acyltransferase (C16:0) | Glycerol 3-phosphate + Hexadecanoyl-phosphate (n-C16:0) -> 1-hexadecanoyl-sn-glycerol 3-phosphate + H+ + Phosphate | cytosol | - | WP_044173243.1 | -
1-hexadecanoyl-sn-glycerol 3-phosphate O-acyltransferase (n-C16:0) | 1-hexadecanoyl-sn-glycerol 3-phosphate + Palmitoyl-ACP (n-C16:0ACP) -> Acyl carrier protein + 1,2-dihexadecanoyl-sn-glycerol 3-phosphate | cytosol | 2.3.1.51 | WP_026994116.1 or WP_044171841.1 | -
CDP-diacylglycerol synthetase (n-C16:0) | CTP + H+ + 1,2-dihexadecanoyl-sn-glycerol 3-phosphate -> CDP-1,2-dihexadecanoylglycerol + Diphosphate | cytosol | 2.7.7.41 | WP_026994364.1 or WP_044173229.1 | -
CDPPT160 | CDP-1,2-dihexadecanoylglycerol + Myo-Inositol -> CMP + H+ + Phosphatidyl 1D myo inositol | cytosol | - | WP_026997743.1 | -
Phosphatidylglycerol synthase (n-C16:0) | CDP-1,2-dihexadecanoylglycerol + Glycerol 3-phosphate -> CMP + H+ + Phosphatidylglycerophosphate (dihexadecanoyl, n-C16:0) | cytosol | 2.7.8.5 | - | -
Phosphatidylglycerol phosphate phosphatase (n-C16:0) | H2O + Phosphatidylglycerophosphate (dihexadecanoyl, n-C16:0) -> Phosphatidylglycerol (dihexadecanoyl, n-C16:0) + Phosphate | cytosol | 3.1.3.27 | WP_026995764.1 | -
Phosphatidylserine syntase (n-C16:0) | CDP-1,2-dihexadecanoylglycerol + L-Serine -> CMP + H+ + Phosphatidylserine (dihexadecanoyl, n-C16:0) | cytosol | 2.7.8.8 | WP_044173918.1 | -
Phosphatidylserine decarboxylase (n-C16:0) | H+ + Phosphatidylserine (dihexadecanoyl, n-C16:0) -> CO2 + Phosphatidylethanolamine (dihexadecanoyl, n-C16:0) | cytosol | 4.1.1.65 | WP_026996400.1 | -
Phosphatidate phosphatase (n-C16:0) | H2O + 1,2-dihexadecanoyl-sn-glycerol 3-phosphate -> 1,2-Diacyl-sn-glycerol (dihexadecanoyl, n-C16:0) + Phosphate | cytosol | 3.1.3.4 | WP_026995580.1 | -
Diacylglycerol kinase (n-C16:0) | 1,2-Diacyl-sn-glycerol (dihexadecanoyl, n-C16:0) + ATP -> ADP + H+ + 1,2-dihexadecanoyl-sn-glycerol 3-phosphate | cytosol | 2.7.1.107 | - | -
Acyl-(acyl carrier protein):phosphate acyltransferase (C16:1) | H+ + Cis-hexadec-9-enoyl-[acyl-carrier protein] (n-C16:1) + Phosphate -> Acyl carrier protein + Hexadecanoyl-phosphate (n-C16:1) | cytosol | - | WP_044173177.1 | -
Acyl-phosphate:glycerol-3-phosphate acyltransferase (C16:1) | Glycerol 3-phosphate + Hexadecanoyl-phosphate (n-C16:1) -> 1-hexadec-9-enoyl-sn-glycerol 3-phosphate + H+ + Phosphate | cytosol | - | WP_044173243.1 | -
1-hexadec-7-enoyl-sn-glycerol 3-phosphate O-acyltransferase (n-C16:1) | 1-hexadec-9-enoyl-sn-glycerol 3-phosphate + Cis-hexadec-9-enoyl-[acyl-carrier protein] (n-C16:1) -> Acyl carrier protein + 1,2-dihexadec-9-enoyl-sn-glycerol 3-phosphate | cytosol | 2.3.1.51 | WP_044171841.1 | -
CDP-diacylglycerol synthetase (n-C16:1) | CTP + H+ + 1,2-dihexadec-9-enoyl-sn-glycerol 3-phosphate -> CDP-1,2-dihexadec-9-enoylglycerol + Diphosphate | cytosol | 2.7.7.41 | WP_044173229.1 | -
Phosphatidylglycerol synthase (n-C16:1) | CDP-1,2-dihexadec-9-enoylglycerol + Glycerol 3-phosphate -> CMP + H+ + Phosphatidylglycerophosphate (dihexadec-9-enoyl, n-C16:1) | cytosol | 2.7.8.5 | - | -
Phosphatidylglycerol phosphate phosphatase (n-C16:1) | H2O + Phosphatidylglycerophosphate (dihexadec-9-enoyl, n-C16:1) -> Phosphatidylglycerol (dihexadec-9-enoyl, n-C16:1) + Phosphate | cytosol | 3.1.3.27 | WP_026995764.1 | -
Phosphatidylserine syntase (n-C16:1) | CDP-1,2-dihexadec-9-enoylglycerol + L-Serine -> CMP + H+ + Phosphatidylserine (dihexadec-9-enoyl, n-C16:1) | cytosol | 2.7.8.8 | WP_044173918.1 | -
Phosphatidylserine decarboxylase (n-C16:1) | H+ + Phosphatidylserine (dihexadec-9-enoyl, n-C16:1) -> CO2 + Phosphatidylethanolamine (dihexadec-9enoyl, n-C16:1) | cytosol | 4.1.1.65 | WP_026996400.1 | -
Acyl-(acyl carrier protein):phosphate acyltransferase (C18:0) | H+ + Octadecanoyl-ACP (n-C18:0ACP) + Phosphate -> Acyl carrier protein + Octadecanoyl-phosphate (n-C18:0) | cytosol | - | WP_044173177.1 | -
Acyl-phosphate:glycerol-3-phosphate acyltransferase (C18:0) | Glycerol 3-phosphate + Octadecanoyl-phosphate (n-C18:0) -> 1-octadecanoyl-sn-glycerol 3-phosphate + H+ + Phosphate | cytosol | - | WP_044173243.1 | -
1-octadecanoyl-sn-glycerol 3-phosphate O-acyltransferase (n-C18:0) | 1-octadecanoyl-sn-glycerol 3-phosphate + Octadecanoyl-ACP (n-C18:0ACP) -> Acyl carrier protein + 1,2-dioctadecanoyl-sn-glycerol 3-phosphate | cytosol | 2.3.1.51 | WP_044171841.1 | -
CDP-diacylglycerol synthetase (n-C18:0) | CTP + H+ + 1,2-dioctadecanoyl-sn-glycerol 3-phosphate -> CDP-1,2-dioctadecanoylglycerol + Diphosphate | cytosol | 2.7.7.41 | WP_044173229.1 | -
Phosphatidylglycerol synthase (n-C18:0) | CDP-1,2-dioctadecanoylglycerol + Glycerol 3-phosphate -> CMP + H+ + Phosphatidylglycerophosphate (dioctadecanoyl, n-C18:0) | cytosol | 2.7.8.5 | - | -
Phosphatidylglycerol phosphate phosphatase (n-C18:0) | H2O + Phosphatidylglycerophosphate (dioctadecanoyl, n-C18:0) -> Phosphatidylglycerol (dioctadecanoyl, n-C18:0) + Phosphate | cytosol | 3.1.3.27 | WP_026995764.1 | -
Phosphatidylserine syntase (n-C18:0) | CDP-1,2-dioctadecanoylglycerol + L-Serine -> CMP + H+ + Phosphatidylserine (dioctadecanoyl, n-C18:0) | cytosol | 2.7.8.8 | WP_044173918.1 | -
Phosphatidylserine decarboxylase (n-C18:0) | H+ + Phosphatidylserine (dioctadecanoyl, n-C18:0) -> CO2 + Phosphatidylethanolamine (dioctadecanoyl, n-C18:0) | cytosol | 4.1.1.65 | WP_026996400.1 | -
Acyl-(acyl carrier protein):phosphate acyltransferase (C18:1) | H+ + Cis-octadec-11-enoyl-[acyl-carrier protein] (n-C18:1) + Phosphate -> Acyl carrier protein + Octadecanoyl-phosphate (n-C18:1) | cytosol | - | WP_044173177.1 | -
Acyl-phosphate:glycerol-3-phosphate acyltransferase (C18:1) | Glycerol 3-phosphate + Octadecanoyl-phosphate (n-C18:1) -> 1-octadec-11-enoyl-sn-glycerol 3-phosphate + H+ + Phosphate | cytosol | - | WP_044173243.1 | -
1-octadec-7-enoyl-sn-glycerol 3-phosphate O-acyltransferase (n-C18:1) | 1-octadec-11-enoyl-sn-glycerol 3-phosphate + Cis-octadec-11-enoyl-[acyl-carrier protein] (n-C18:1) -> Acyl carrier protein + 1,2-dioctadec-11-enoyl-sn-glycerol 3-phosphate | cytosol | 2.3.1.51 | WP_044171841.1 | -
CDP-diacylglycerol synthetase (n-C18:1) | CTP + H+ + 1,2-dioctadec-11-enoyl-sn-glycerol 3-phosphate -> CDP-1,2-dioctadec-11-enoylglycerol + Diphosphate | cytosol | 2.7.7.41 | WP_044173229.1 | -
Phosphatidylglycerol synthase (n-C18:1) | CDP-1,2-dioctadec-11-enoylglycerol + Glycerol 3-phosphate -> CMP + H+ + Phosphatidylglycerophosphate (dioctadec-11-enoyl, n-C18:1) | cytosol | 2.7.8.5 | - | -
Phosphatidylglycerol phosphate phosphatase (n-C18:1) | H2O + Phosphatidylglycerophosphate (dioctadec-11-enoyl, n-C18:1) -> Phosphatidylglycerol (dioctadec-11-enoyl, n-C18:1) + Phosphate | cytosol | 3.1.3.27 | WP_026995764.1 | -
Phosphatidylserine syntase (n-C18:1) | CDP-1,2-dioctadec-11-enoylglycerol + L-Serine -> CMP + H+ + Phosphatidylserine (dioctadec-11-enoyl, n-C18:1) | cytosol | 2.7.8.8 | WP_044173918.1 | -
Phosphatidylserine decarboxylase (n-C18:1) | H+ + Phosphatidylserine (dioctadec-11-enoyl, n-C18:1) -> CO2 + Phosphatidylethanolamine (dioctadec-11-enoyl, n-C18:1) | cytosol | 4.1.1.65 | WP_026996400.1 | -
Glycerophosphodiester phosphodiesterase (Glycerophosphoglycerol) | Glycerophosphoglycerol + H2O -> Glycerol + Glycerol 3-phosphate + H+ | cytosol | 3.1.4.46 | WP_026996792.1 or WP_026997929.1 | -
Glycerol-3-phosphate acyltransferase (C12:0) | Dodecanoyl-ACP (n-C12:0ACP) + Glycerol 3-phosphate -> 1-dodecanoyl-sn-glycerol 3-phosphate + Acyl carrier protein | cytosol | 2.3.1.15 | WP_044173177.1 | -
Glycerol-3-phosphate acyltransferase (C14:0) | Glycerol 3-phosphate + Myristoyl-ACP (n-C14:0ACP) -> 1-tetradecanoyl-sn-glycerol 3-phosphate + Acyl carrier protein | cytosol | 2.3.1.15 | WP_044173177.1 | -
Glycerol-3-phosphate acyltransferase (C16:0) | Glycerol 3-phosphate + Palmitoyl-ACP (n-C16:0ACP) -> 1-hexadecanoyl-sn-glycerol 3-phosphate + Acyl carrier protein | cytosol | 2.3.1.15 | WP_044173177.1 or WP_044173243.1 | -
Glycerol-3-phosphate acyltransferase (C16:1) | Glycerol 3-phosphate + Cis-hexadec-9-enoyl-[acyl-carrier protein] (n-C16:1) -> 1-hexadec-9-enoyl-sn-glycerol 3-phosphate + Acyl carrier protein | cytosol | 2.3.1.15 | WP_044173177.1 or WP_044173243.1 | -
Glycerol-3-phosphate acyltransferase (C18:0) | Glycerol 3-phosphate + Octadecanoyl-ACP (n-C18:0ACP) -> 1-octadecanoyl-sn-glycerol 3-phosphate + Acyl carrier protein | cytosol | 2.3.1.15 | WP_044173177.1 or WP_044173243.1 | -
Glycerol-3-phosphate acyltransferase (C18:1) | Glycerol 3-phosphate + Cis-octadec-11-enoyl-[acyl-carrier protein] (n-C18:1) -> 1-octadec-11-enoyl-sn-glycerol 3-phosphate + Acyl carrier protein | cytosol | 2.3.1.15 | WP_044173177.1 or WP_044173243.1 | -
Glycerol-3-phosphate dehydrogenase (NAD) | Glycerol 3-phosphate + Nicotinamide adenine dinucleotide <-> Dihydroxyacetone phosphate + H+ + Nicotinamide adenine dinucleotide - reduced | cytosol | 1.1.1.94 | WP_026996271.1 or WP_044172087.1 | -
Lysophospholipase L2 (2-acylglycerophosphoethanolamine, n-C12:0) | 2-Acyl-sn-glycero-3-phosphoethanolamine (n-C12:0) + H2O -> Dodecanoate (n-C12:0) + Sn-Glycero-3-phosphoethanolamine + H+ | cytosol | - | WP_026997687.1 | -
Glycerophosphodiester phosphodiesterase (Glycerophosphoethanolamine) | Sn-Glycero-3-phosphoethanolamine + H2O -> Ethanolamine + Glycerol 3-phosphate + H+ | cytosol | 3.1.4.46 | WP_026996792.1 or WP_026997929.1 | -
Lysophospholipase L2 (2-acylglycerophosphoethanolamine, n-C14:0) | 2-Acyl-sn-glycero-3-phosphoethanolamine (n-C14:0) + H2O -> Sn-Glycero-3-phosphoethanolamine + H+ + Tetradecanoate (n-C14:0) | cytosol | - | WP_026997687.1 | -
Lysophospholipase L2 (2-acylglycerophosphoethanolamine, n-C14:1) | 2-Acyl-sn-glycero-3-phosphoethanolamine (n-C14:1) + H2O -> Sn-Glycero-3-phosphoethanolamine + H+ + Tetradecenoate (n-C14:1) | cytosol | - | WP_026997687.1 | -
2-acyl-glycerophospho-ethanolamine acyltransferase (n-C14:1) | 2-Acyl-sn-glycero-3-phosphoethanolamine (n-C14:1) + ATP + Tetradecenoate (n-C14:1) -> AMP + Phosphatidylethanolamine (ditetradec-7-enoyl, n-C14:1) + Diphosphate | cytosol | - | - | -
Lysophospholipase L2 (2-acylglycerophosphoethanolamine, n-C16:0) | 2-Acyl-sn-glycero-3-phosphoethanolamine (n-C16:0) + H2O -> Sn-Glycero-3-phosphoethanolamine + H+ + Hexadecanoate (n-C16:0) | cytosol | 3.1.1.5 | WP_026997687.1 | -
Lysophospholipase L2 (2-acylglycerophosphoethanolamine, n-C16:1) | 2-Acyl-sn-glycero-3-phosphoethanolamine (n-C16:1) + H2O -> Sn-Glycero-3-phosphoethanolamine + H+ + Hexadecenoate (n-C16:1) | cytosol | - | WP_026997687.1 | -
Lysophospholipase L2 (2-acylglycerophosphoethanolamine, n-C18:0) | 2-Acyl-sn-glycero-3-phosphoethanolamine (n-C18:0) + H2O -> Sn-Glycero-3-phosphoethanolamine + H+ + Octadecanoate (n-C18:0) | cytosol | 3.1.1.5 | WP_026997687.1 | -
Lysophospholipase L2 (2-acylglycerophosphoethanolamine, n-C18:1) | 2-Acyl-sn-glycero-3-phosphoethanolamine (n-C18:1) + H2O -> Sn-Glycero-3-phosphoethanolamine + H+ + Octadecenoate (n-C18:1) | cytosol | - | WP_026997687.1 | -
Phosphatidylglycerol phosphate phosphatase (periplasm, n-C14:0) | H2O + Phosphatidylglycerophosphate (didodecanoyl, n-C12:0) -> Phosphatidylglycerol (didodecanoyl, n-C12:0) + Phosphate | periplasm | 3.1.3.27 | WP_026995764.1 | -
Phospholipase A2 (phosphatidylglycerol, n-C12:0) (periplasm) | H2O + Phosphatidylglycerol (didodecanoyl, n-C12:0) -> 1-Acyl-sn-glycero-3-phosphoglycerol (n-C12:0) + Dodecanoate (n-C12:0) + H+ | periplasm | - | - | -
Lysophospholipase L1 (2-acylglycerophosphoglycerol, n-C12:0) (periplasm) | 1-Acyl-sn-glycero-3-phosphoglycerol (n-C12:0) + H2O -> Dodecanoate (n-C12:0) + Glycerophosphoglycerol + H+ | periplasm | - | WP_044171792.1 | -
Phosphatidylglycerol phosphate phosphatase (periplasm, n-C14:0) | H2O + Phosphatidylglycerophosphate (ditetradecanoyl, n-C14:0) -> Phosphatidylglycerol (ditetradecanoyl, n-C14:0) + Phosphate | periplasm | - | WP_026995764.1 | -
Phospholipase A2 (phosphatidylglycerol, n-C14:0) (periplasm) | H2O + Phosphatidylglycerol (ditetradecanoyl, n-C14:0) -> 1-Acyl-sn-glycero-3-phosphoglycerol (n-C14:0) + H+ + Tetradecanoate (n-C14:0) | periplasm | - | - | -
Lysophospholipase L1 (2-acylglycerophosphoglycerol, n-C14:0) (periplasm) | 1-Acyl-sn-glycero-3-phosphoglycerol (n-C14:0) + H2O -> Glycerophosphoglycerol + H+ + Tetradecanoate (n-C14:0) | periplasm | - | WP_044171792.1 | -
Phosphatidylglycerol phosphate phosphatase (periplasm, n-C14:1) | H2O + Phosphatidylglycerophosphate (ditetradec-7-enoyl, n-C14:1) -> Phosphatidylglycerol (ditetradec-7-enoyl, n-C14:1) + Phosphate | periplasm | - | WP_026995764.1 | -
Phospholipase A2 (phosphatidylglycerol, n-C14:1) (periplasm) | H2O + Phosphatidylglycerol (ditetradec-7-enoyl, n-C14:1) -> 1-Acyl-sn-glycero-3-phosphoglycerol (n-C14:1) + H+ + Tetradecenoate (n-C14:1) | periplasm | - | - | -
Lysophospholipase L1 (2-acylglycerophosphoglycerol, n-C14:1) (periplasm) | 1-Acyl-sn-glycero-3-phosphoglycerol (n-C14:1) + H2O -> Glycerophosphoglycerol + H+ + Tetradecenoate (n-C14:1) | periplasm | - | WP_044171792.1 | -
Phosphatidylglycerol phosphate phosphatase (periplasm, n-C16:0) | H2O + Phosphatidylglycerophosphate (dihexadecanoyl, n-C16:0) -> Phosphatidylglycerol (dihexadecanoyl, n-C16:0) + Phosphate | periplasm | 3.1.3.27 | WP_026995764.1 | -
Phospholipase A2 (phosphatidylglycerol, n-C16:0) (periplasm) | H2O + Phosphatidylglycerol (dihexadecanoyl, n-C16:0) -> 1-Acyl-sn-glycero-3-phosphoglycerol (n-C16:0) + H+ + Hexadecanoate (n-C16:0) | periplasm | - | - | -
Lysophospholipase L1 (2-acylglycerophosphoglycerol, n-C16:0) (periplasm) | 1-Acyl-sn-glycero-3-phosphoglycerol (n-C16:0) + H2O -> Glycerophosphoglycerol + H+ + Hexadecanoate (n-C16:0) | periplasm | - | WP_044171792.1 | -
Phosphatidylglycerol phosphate phosphatase (periplasm, n-C16:1) | H2O + Phosphatidylglycerophosphate (dihexadec-9-enoyl, n-C16:1) -> Phosphatidylglycerol (dihexadec-9-enoyl, n-C16:1) + Phosphate | periplasm | 3.1.3.27 | WP_026995764.1 | -
Phospholipase A2 (phosphatidylglycerol, n-C16:1) (periplasm) | H2O + Phosphatidylglycerol (dihexadec-9-enoyl, n-C16:1) -> 1-Acyl-sn-glycero-3-phosphoglycerol (n-C16:1) + H+ + Hexadecenoate (n-C16:1) | periplasm | - | - | -
Lysophospholipase L1 (2-acylglycerophosphoglycerol, n-C16:1) (periplasm) | 1-Acyl-sn-glycero-3-phosphoglycerol (n-C16:1) + H2O -> Glycerophosphoglycerol + H+ + Hexadecenoate (n-C16:1) | periplasm | - | WP_044171792.1 | -
Phosphatidylglycerol phosphate phosphatase (periplasm, n-C18:0) | H2O + Phosphatidylglycerophosphate (dioctadecanoyl, n-C18:0) -> Phosphatidylglycerol (dioctadecanoyl, n-C18:0) + Phosphate | periplasm | 3.1.3.27 | WP_026995764.1 | -
Phospholipase A2 (phosphatidylglycerol, n-C18:0) (periplasm) | H2O + Phosphatidylglycerol (dioctadecanoyl, n-C18:0) -> 1-Acyl-sn-glycero-3-phosphoglycerol (n-C18:0) + H+ + Octadecanoate (n-C18:0) | periplasm | - | - | -
Lysophospholipase L1 (2-acylglycerophosphoglycerol, n-C18:0) (periplasm) | 1-Acyl-sn-glycero-3-phosphoglycerol (n-C18:0) + H2O -> Glycerophosphoglycerol + H+ + Octadecanoate (n-C18:0) | periplasm | - | WP_044171792.1 | -
Phosphatidylglycerol phosphate phosphatase (periplasm, n-C18:1) | H2O + Phosphatidylglycerophosphate (dioctadec-11-enoyl, n-C18:1) -> Phosphatidylglycerol (dioctadec-11-enoyl, n-C18:1) + Phosphate | periplasm | 3.1.3.27 | WP_026995764.1 | -
Phospholipase A2 (phosphatidylglycerol, n-C18:1) (periplasm) | H2O + Phosphatidylglycerol (dioctadec-11-enoyl, n-C18:1) -> 1-Acyl-sn-glycero-3-phosphoglycerol (n-C18:1) + H+ + Octadecenoate (n-C18:1) | periplasm | - | - | -
Lysophospholipase L1 (2-acylglycerophosphoglycerol, n-C18:1) (periplasm) | 1-Acyl-sn-glycero-3-phosphoglycerol (n-C18:1) + H2O -> Glycerophosphoglycerol + H+ + Octadecenoate (n-C18:1) | periplasm | - | WP_044171792.1 | -
Phospholipase A1 (phosphatidylethanolamine, n-C12:0) (periplasm) | H2O + Phosphatidylethanolamine (didodecanoyl, n-C12:0) -> 2-Acyl-sn-glycero-3-phosphoethanolamine (n-C12:0) + Dodecanoate (n-C12:0) + H+ | periplasm | - | - | -
Phospholipase A1 (phosphatidylethanolamine, n-C14:0) (periplasm) | H2O + Phosphatidylethanolamine (ditetradecanoyl, n-C14:0) -> 2-Acyl-sn-glycero-3-phosphoethanolamine (n-C14:0) + H+ + Tetradecanoate (n-C14:0) | periplasm | - | - | -
Phospholipase A1 (phosphatidylethanolamine, n-C14:1) (periplasm) | H2O + Phosphatidylethanolamine (ditetradec-7-enoyl, n-C14:1) -> 2-Acyl-sn-glycero-3-phosphoethanolamine (n-C14:1) + H+ + Tetradecenoate (n-C14:1) | periplasm | - | - | -
Phospholipase A1 (phosphatidylethanolamine, n-C16:0) (periplasm) | H2O + Phosphatidylethanolamine (dihexadecanoyl, n-C16:0) -> 2-Acyl-sn-glycero-3-phosphoethanolamine (n-C16:0) + H+ + Hexadecanoate (n-C16:0) | periplasm | 3.1.1.32 | - | -
Phospholipase A1 (phosphatidylethanolamine, n-C16:1) (periplasm) | H2O + Phosphatidylethanolamine (dihexadec-9enoyl, n-C16:1) -> 2-Acyl-sn-glycero-3-phosphoethanolamine (n-C16:1) + H+ + Hexadecenoate (n-C16:1) | periplasm | - | - | -
Phospholipase A1 (phosphatidylethanolamine, n-C18:0) (periplasm) | H2O + Phosphatidylethanolamine (dioctadecanoyl, n-C18:0) -> 2-Acyl-sn-glycero-3-phosphoethanolamine (n-C18:0) + H+ + Octadecanoate (n-C18:0) | periplasm | 3.1.1.32 | - | -
Phospholipase A1 (phosphatidylethanolamine, n-C18:1) (periplasm) | H2O + Phosphatidylethanolamine (dioctadec-11-enoyl, n-C18:1) -> 2-Acyl-sn-glycero-3-phosphoethanolamine (n-C18:1) + H+ + Octadecenoate (n-C18:1) | periplasm | - | - | -
Phospholipase A2 (phosphatidate, n-C12:0) (periplasm) | H2O + 1,2-didodecanoyl-sn-glycerol 3-phosphate -> 1-dodecanoyl-sn-glycerol 3-phosphate + Dodecanoate (n-C12:0) + H+ | periplasm | 3.1.1.4 | - | -
Lysophospholipase L1 (2-acylglycerophosphotidate, n-C12:0) (periplasm) | 1-dodecanoyl-sn-glycerol 3-phosphate + H2O -> Dodecanoate (n-C12:0) + Glycerol 3-phosphate + H+ | periplasm | 3.1.1.5 | WP_044171792.1 | -
Phospholipase A2 (phosphatidate, n-C14:0) (periplasm) | H2O + 1,2-ditetradecanoyl-sn-glycerol 3-phosphate -> 1-tetradecanoyl-sn-glycerol 3-phosphate + H+ + Tetradecanoate (n-C14:0) | periplasm | 3.1.1.4 | - | -
Lysophospholipase L1 (2-acylglycerophosphotidate, n-C14:0) (periplasm) | 1-tetradecanoyl-sn-glycerol 3-phosphate + H2O -> Glycerol 3-phosphate + H+ + Tetradecanoate (n-C14:0) | periplasm | 3.1.1.5 | WP_044171792.1 | -
Phospholipase A2 (phosphatidate, n-C14:1) (periplasm) | H2O + 1,2-ditetradec-7-enoyl-sn-glycerol 3-phosphate -> 1-tetradec-7-enoyl-sn-glycerol 3-phosphate + H+ + Tetradecenoate (n-C14:1) | periplasm | 3.1.1.4 | - | -
Lysophospholipase L1 (2-acylglycerophosphotidate, n-C14:1) (periplasm) | 1-tetradec-7-enoyl-sn-glycerol 3-phosphate + H2O -> Glycerol 3-phosphate + H+ + Tetradecenoate (n-C14:1) | periplasm | 3.1.1.5 | WP_044171792.1 | -
Phospholipase A2 (phosphatidate, n-C16:0) (periplasm) | H2O + 1,2-dihexadecanoyl-sn-glycerol 3-phosphate -> 1-hexadecanoyl-sn-glycerol 3-phosphate + H+ + Hexadecanoate (n-C16:0) | periplasm | 3.1.1.4 | - | -
Lysophospholipase L1 (2-acylglycerophosphotidate, n-C16:0) (periplasm) | 1-hexadecanoyl-sn-glycerol 3-phosphate + H2O -> Glycerol 3-phosphate + H+ + Hexadecanoate (n-C16:0) | periplasm | 3.1.1.5 | WP_044171792.1 | -
Phospholipase A2 (phosphatidate, n-C16:1) (periplasm) | H2O + 1,2-dihexadec-9-enoyl-sn-glycerol 3-phosphate -> 1-hexadec-9-enoyl-sn-glycerol 3-phosphate + H+ + Hexadecenoate (n-C16:1) | periplasm | - | - | -
Lysophospholipase L1 (2-acylglycerophosphotidate, n-C16:1) (periplasm) | 1-hexadec-9-enoyl-sn-glycerol 3-phosphate + H2O -> Glycerol 3-phosphate + H+ + Hexadecenoate (n-C16:1) | periplasm | - | WP_044171792.1 | -
Phospholipase A2 (phosphatidate, n-C18:0) (periplasm) | H2O + 1,2-dioctadecanoyl-sn-glycerol 3-phosphate -> 1-octadecanoyl-sn-glycerol 3-phosphate + H+ + Octadecanoate (n-C18:0) | periplasm | 3.1.1.4 | - | -
Lysophospholipase L1 (2-acylglycerophosphotidate, n-C18:0) (periplasm) | 1-octadecanoyl-sn-glycerol 3-phosphate + H2O -> Glycerol 3-phosphate + H+ + Octadecanoate (n-C18:0) | periplasm | 3.1.1.5 | WP_044171792.1 | -
Phospholipase A2 (phosphatidate, n-C18:1) (periplasm) | H2O + 1,2-dioctadec-11-enoyl-sn-glycerol 3-phosphate -> 1-octadec-11-enoyl-sn-glycerol 3-phosphate + H+ + Octadecenoate (n-C18:1) | periplasm | - | - | -
Lysophospholipase L1 (2-acylglycerophosphotidate, n-C18:1) (periplasm) | 1-octadec-11-enoyl-sn-glycerol 3-phosphate + H2O -> Glycerol 3-phosphate + H+ + Octadecenoate (n-C18:1) | periplasm | - | WP_044171792.1 | -

Genes: WP_044173177.1, WP_044171841.1, WP_026994116.1, WP_044173243.1, WP_026997743.1, WP_044173229.1, WP_026994364.1, WP_026996271.1, WP_044172087.1, WP_026996792.1, WP_026997929.1, WP_044171792.1, WP_026997687.1, WP_026995580.1, WP_026995764.1, WP_026996400.1, WP_044173918.1